Organism: Anopheles minimus. Proteins placed by automatic annotation (unreviewed entries).

Member: protein xylosyltransferase (EC 2.4.2.26). Genes: AMIN011153 (A0A182WL74)
  L-seryl-[protein] + UDP-alpha-D-xylose = 3-O-(beta-D-xylosyl)-L-seryl-[protein] + UDP + H(+) [RHEA:50192]
Other members. Genes: AMIN008028 (A0A182WCE3)

Pathway: heparan sulfate biosynthesis (glycan metabolism) in Anopheles minimus.
